Pathway: Carbon fixation in photosynthetic organisms - Clostridium kluyveri DSM 555
KEGG pathway ckl00710
Organism: Clostridium kluyveri DSM 555 (Prokaryotes > Bacteria > Clostridia > Clostridium)
Projected from a reference pathway through KEGG orthologs, so not all of it need apply to this organism.
Class: Metabolism > Energy metabolism

Reductive pentose phosphate cycle (Calvin cycle) (module M00165, partly present):
1. CO2 + D-Ribulose 1,5-bisphosphate => 3-Phospho-D-glycerate. Reaction R00024. No gene is listed for this step.
2. 3-Phospho-D-glycerate => 3-Phospho-D-glyceroyl phosphate. ATP + 3-Phospho-D-glycerate <=> ADP + 3-Phospho-D-glyceroyl phosphate (R01512, EC 2.7.2.3). Catalysed by phosphoglycerate kinase: CKL_3381.
3. 3-Phospho-D-glyceroyl phosphate => D-Glyceraldehyde 3-phosphate. D-Glyceraldehyde 3-phosphate + Orthophosphate + NAD+ <=> 3-Phospho-D-glyceroyl phosphate + NADH + H+ (R01061, EC 1.2.1.12, 1.2.1.59). Catalysed by glyceraldehyde 3-phosphate dehydrogenase (phosphorylating): CKL_3382; glyceraldehyde-3-phosphate dehydrogenase (NAD(P)+) (phosphorylating): gap (CKL_1457). Alternatively: D-Glyceraldehyde 3-phosphate + Orthophosphate + NADP+ <=> 3-Phospho-D-glyceroyl phosphate + NADPH + H+ (R01063, EC 1.2.1.59). Catalysed by glyceraldehyde-3-phosphate dehydrogenase (NAD(P)+) (phosphorylating): gap.
4. D-Glyceraldehyde 3-phosphate <=> Glycerone phosphate (R01015, EC 5.3.1.1). Catalysed by triosephosphate isomerase (TIM): CKL_3380.
5. D-Glyceraldehyde 3-phosphate + Glycerone phosphate => D-Fructose 1,6-bisphosphate. D-Fructose 1,6-bisphosphate <=> Glycerone phosphate + D-Glyceraldehyde 3-phosphate (R01068, EC 4.1.2.13). Catalysed by fructose-bisphosphate aldolase, class II: fba (CKL_3599).
6. D-Fructose 1,6-bisphosphate => D-Fructose 6-phosphate. D-Fructose 1,6-bisphosphate + H2O <=> D-Fructose 6-phosphate + Orthophosphate (R00762, EC 3.1.3.11). Catalysed by fructose-1,6-bisphosphatase III: fbp (CKL_0799).
7. D-Fructose 6-phosphate + D-Glyceraldehyde 3-phosphate <=> D-Erythrose 4-phosphate + D-Xylulose 5-phosphate (R01067, EC 2.2.1.1). Catalysed by transketolase: tktB (CKL_3577), tktA (CKL_3578).
8. D-Erythrose 4-phosphate + Glycerone phosphate => Sedoheptulose 1,7-bisphosphate. Sedoheptulose 1,7-bisphosphate <=> Glycerone phosphate + D-Erythrose 4-phosphate (R01829, EC 4.1.2.13). Catalysed by fructose-bisphosphate aldolase, class II: fba.
9. From the product of step 7: D-Erythrose 4-phosphate + D-Fructose 6-phosphate => Sedoheptulose 7-phosphate + D-Glyceraldehyde 3-phosphate. Sedoheptulose 7-phosphate + D-Glyceraldehyde 3-phosphate <=> D-Erythrose 4-phosphate + D-Fructose 6-phosphate (R08575, EC 2.2.1.2). Catalysed by transaldolase: tal (CKL_0998).
10. From the product of step 8: Sedoheptulose 1,7-bisphosphate => Sedoheptulose 7-phosphate. Reaction R01845. No gene is listed for this step.
11. Sedoheptulose 7-phosphate + D-Glyceraldehyde 3-phosphate <=> D-Ribose 5-phosphate + D-Xylulose 5-phosphate (R01641, EC 2.2.1.1). Catalysed by transketolase: tktB, tktA.
12. D-Ribose 5-phosphate <=> D-Ribulose 5-phosphate (R01056, EC 5.3.1.6). Catalysed by ribose 5-phosphate isomerase B: CKL_3703.
13. From the product of step 11: D-Xylulose 5-phosphate => D-Ribulose 5-phosphate. D-Ribulose 5-phosphate <=> D-Xylulose 5-phosphate (R01529, EC 5.1.3.1). Catalysed by ribulose-phosphate 3-epimerase: CKL_1377.
14. D-Ribulose 5-phosphate => D-Ribulose 1,5-bisphosphate. Reaction R01523. No gene is listed for this step.

Further reactions:
  Pyruvate => Phosphoenolpyruvate. ATP + Pyruvate + Orthophosphate <=> AMP + Phosphoenolpyruvate + Diphosphate (R00206, EC 2.7.9.1). Catalysed by pyruvate, orthophosphate dikinase: ppdK (CKL_0920).
  Oxaloacetate => Phosphoenolpyruvate. ATP + Oxaloacetate <=> ADP + Phosphoenolpyruvate + CO2 (R00341, EC 4.1.1.49). Catalysed by phosphoenolpyruvate carboxykinase (ATP): pck (CKL_2699).
